Pathway: Selenocompound metabolism - Vibrio gazogenes
KEGG pathway vga00450
Organism: Vibrio gazogenes (Prokaryotes > Bacteria > other Gammaproteobacteria > Vibrio)
Projected from a reference pathway through KEGG orthologs, so not all of it need apply to this organism.
Class: Metabolism > Metabolism of other amino acids

Reactions
  Selenate => Adenylyl selenate. ATP + Selenate <=> Diphosphate + Adenylyl selenate (R04929, EC 2.7.7.4). Catalysed by sulfate adenylyltransferase subunit 1: BSQ33_10750; sulfate adenylyltransferase subunit 2: BSQ33_10745.
  L-Selenocysteine => L-Selenocystathionine. O-Phosphorylhomoserine + L-Selenocysteine <=> L-Selenocystathionine + Orthophosphate (R04944, EC 2.5.1.48). Catalysed by cystathionine gamma-synthase: BSQ33_10110.
  L-Selenocystathionine => Selenohomocysteine. L-Selenocystathionine + H2O <=> Selenohomocysteine + Ammonia + Pyruvate (R04941, EC 4.4.1.13). Catalysed by cysteine-S-conjugate beta-lyase: BSQ33_00230.
  Selenohomocysteine => L-Selenomethionine. Selenohomocysteine + 5-Methyltetrahydropteroyltri-L-glutamate <=> L-Selenomethionine + Tetrahydropteroyltri-L-glutamate (R09365, EC 2.1.1.13, 2.1.1.14). Catalysed by 5-methyltetrahydrofolate--homocysteine methyltransferase: BSQ33_06830; 5-methyltetrahydropteroyltriglutamate--homocysteine methyltransferase: BSQ33_20755.
  L-Selenomethionine => Selenomethionyl-tRNA(Met). ATP + L-Selenomethionine + tRNA(Met) <=> AMP + Diphosphate + Selenomethionyl-tRNA(Met) (R04773, EC 6.1.1.10). Catalysed by methionyl-tRNA synthetase: metG (BSQ33_13990).
  L-Selenocysteine => L-Selenocystathionine. O-Succinyl-L-homoserine + L-Selenocysteine <=> L-Selenocystathionine + Succinate (R04946, EC 2.5.1.48). Catalysed by cystathionine gamma-synthase: BSQ33_10110.
  Selenite => Hydrogen selenide. Hydrogen selenide + 3 NADP+ + 3 H2O <=> Selenite + 3 NADPH + 5 H+ (R03596, EC 1.8.1.9). Catalysed by thioredoxin reductase (NADPH): BSQ33_00045.
  Methylselenic acid => Methaneselenol. 2 NADPH + 2 H+ + Methylselenic acid <=> 2 NADP+ + 2 H2O + Methaneselenol (R09372, EC 1.8.1.9). Catalysed by thioredoxin reductase (NADPH): BSQ33_00045.
